Hydrogen sulfide biosynthesis in Fusarium pseudograminearum CS3096

Class: Sulfur metabolism. Proteins placed by automatic annotation (unreviewed entries).

Sub-pathway: sulfite from sulfate
Step 1 of 3: sulfate adenylyltransferase (EC 2.7.7.4); adenylyl-sulfate kinase (EC 2.7.1.25). Genes: MET3 (FPSE_08240, K3UI99)
  sulfate + ATP + H(+) = adenosine 5'-phosphosulfate + diphosphate [RHEA:18133]
  adenosine 5'-phosphosulfate + ATP = 3'-phosphoadenylyl sulfate + ADP + H(+) [RHEA:24152]
Step 2 of 3: adenylyl-sulfate kinase (EC 2.7.1.25). Genes: FPSE_03366 (K3UV59)
  adenosine 5'-phosphosulfate + ATP = 3'-phosphoadenylyl sulfate + ADP + H(+) [RHEA:24152]
